KBase model GCF_000801315.1: Oxidative Phosphorylation
Organism: Hymenobacter radioresistens
4 reactions and 4 genes.
The model file names no subsystems; reactions are grouped by the subsystem or pathway that their identifiers have in BiGG, VMH, KEGG or MetaCyc, so a group may be only a fragment of its pathway.

reaction | equation | compartment | EC | gene rule | PMID
rxn10126_c0: succinate dehyrdogenase | FADH2 + Ubiquinone-8 -> FAD + H+ + Ubiquinol-8 | cytosol | - | PK28_RS06975 and PK28_RS06970 | -
rxn08976_c0: quinone reductase | NADH + H+ + 2-Demethylmenaquinone 8 -> NAD + 2-Demethylmenaquinol 8 | cytosol | 1.6.5.2, 1.6.5.3 | PK28_RS04660 | -
rxn08971_c0: NADH dehydrogenase (menaquinone-8 & 0 protons) | NADH + H+ + Menaquinone 8 -> NAD + Menaquinol 8 | cytosol | 1.6.5.3 | PK28_RS04660 | -
rxn10806_c0: cytochrome oxidase bd (menaquinol-8: 2 protons) | 0.5 O2 [cytosol] + 2 H+ [cytosol] + Menaquinol 8 [cytosol] -> H2O [cytosol] + 2 H+ [extracellular space] + Menaquinone 8 [cytosol] | several | - | PK28_RS06980 | -